A KEGG organism pathway
Organism: Methylomonas methanica (Prokaryotes > Bacteria > other Gammaproteobacteria > Methylomonas)
Derived from the reference map by orthology, which does not show that the pathway is active here.

Genes:
  Metme_3796: preprotein translocase, SecY subunit [K03076]
  Metme_3829: preprotein translocase, SecE subunit [K03073]
  Metme_3289: preprotein translocase, SecG subunit [K03075]
  Metme_3939: protein-export membrane protein SecD [K03072]
  Metme_1832: protein-export membrane protein SecF [K03074]
  Metme_3938: preprotein translocase, YajC subunit [K03210]
  Metme_4144: Membrane protein oxaA [K03217]
  Metme_0782: Protein translocase subunit secA [K03070; EC 7.4.2.8]
  Metme_0271: Protein-export protein secB [K03071]
  Metme_3968: signal recognition particle protein [K03106; EC 3.6.5.4]
  ffs (Metme_R0034): SRP RNA; RNA component of signal recognition particle [K01983]
  Metme_3148: signal recognition particle-docking protein FtsY [K03110]
  Metme_4154: arsenite-activated ATPase ArsA [K01551; EC 7.3.2.7, 7.3.-.-]
  Metme_4584: Sec-independent protein translocase protein tatA/E-like protein [K03116]
  Metme_4585: Sec-independent protein translocase protein tatB-like protein [K03117]
  Metme_4586: Sec-independent protein translocase, TatC subunit [K03118]
  Metme_3764: signal peptidase I [K03100; EC 3.4.21.89]
  Metme_0136: Lipoprotein signal peptidase [K03101; EC 3.4.23.36]

The pathway described above: Protein export - Methylomonas methanica
KEGG pathway mmt03060
Class: Genetic Information Processing > Folding, sorting and degradation
